Pathway: Tryptophan metabolism - Mycoplasmopsis fermentans M64
KEGG pathway mfm00380
Organism: Mycoplasmopsis fermentans M64 (Prokaryotes > Bacteria > Mycoplasmatota > Mycoplasmopsis)
Derived from the reference map by orthology, which does not show that the pathway is active here.
Class: Metabolism > Amino acid metabolism

## Reactions
Indole-3-acetaldehyde => Indole-3-acetate. Indole-3-acetaldehyde + NAD+ + H2O <=> Indole-3-acetate + NADH + H+ (R02678, EC 1.2.1.3). Catalysed by aldehyde dehydrogenase (NAD+): aldH (MfeM64YM_1010).
2-Oxoadipate => Glutaryl-CoA. 2-Oxoadipate + CoA + NAD+ <=> Glutaryl-CoA + CO2 + NADH + H+ (R01933, EC 1.2.1.-). Catalysed by dihydrolipoyl dehydrogenase: pdhD (MfeM64YM_0827).
5-Hydroxyindoleacetaldehyde => 5-Hydroxyindoleacetate. 5-Hydroxyindoleacetaldehyde + NAD+ + H2O <=> 5-Hydroxyindoleacetate + H+ + NADH (R04903, EC 1.2.1.3). Catalysed by aldehyde dehydrogenase (NAD+): aldH.
